Chromatin organisation > DNA methylation > ROS1-mediated DNA demethylation
Solanum lycopersicum, MapMan bin assignment (MapMan store resource 539)

Identifier: 12.5.3
Parent bin: Chromatin organisation > DNA methylation
Child terms with annotated genes: Chromatin organisation > DNA methylation > ROS1-mediated DNA demethylation > methylcytosine-specific DNA glycosylase (ROS1) (5); Chromatin organisation > DNA methylation > ROS1-mediated DNA demethylation > ROS1-recruitment complex (4); Chromatin organisation > DNA methylation > ROS1-mediated DNA demethylation > regulatory factor (MEM1) (1)

Chromatin organisation > DNA methylation > ROS1-mediated DNA demethylation > methylcytosine-specific DNA glycosylase (ROS1) (5):
- DML2 (DNA demethylase 2)
- DML3 (DNA demethylase 3)
- DML4 (DNA demethylase 4)
- Solyc04g047820
- Solyc09g009080

Chromatin organisation > DNA methylation > ROS1-mediated DNA demethylation > ROS1-recruitment complex (4):
LOC101249843, LOC101262870, LOC101265659, Solyc11g073080

Chromatin organisation > DNA methylation > ROS1-mediated DNA demethylation > regulatory factor (MEM1) (1):
LOC101256960
